# Sodium- and chloride-dependent transporter XTRP3 (Slc6a20, UniProt Q64093)

Organism: Rattus norvegicus

## Function
Mediates the calcium-dependent uptake of imino acids such as L-proline, N-methyl-L-proline and pipecolate as well as N-methylated amino acids.

## Transport
Imino acids: Extracellular Space => Cytosol; Sodium: Extracellular Space => Cytosol; Chloride ion: Extracellular Space => Cytosol; transporter in Cell Membrane